L-threonine biosynthesis in endosymbiont of Escarpia spicata

Class: Amino-acid biosynthesis. Proteins placed by automatic annotation (unreviewed entries).

Sub-pathway: L-threonine from L-aspartate
Step 1 of 5: aspartate kinase (EC 2.7.2.4). Genes: DIZ78_01530 (A0A370DTR8)
  L-aspartate + ATP = 4-phospho-L-aspartate + ADP [RHEA:23776]
Step 2 of 5: aspartate-semialdehyde dehydrogenase (EC 1.2.1.11). Genes: asd (DIZ78_01900, A0A370DSL5)
  L-aspartate 4-semialdehyde + phosphate + NADP(+) = 4-phospho-L-aspartate + NADPH + H(+) [RHEA:24284]
Step 3 of 5: homoserine dehydrogenase (EC 1.1.1.3). Genes: DIZ78_02670 (A0A370DQY6)
  L-homoserine + NAD(+) = L-aspartate 4-semialdehyde + NADH + H(+) [RHEA:15757]
Step 5 of 5: threonine synthase (EC 4.2.3.1). Genes: DIZ78_13890 (A0A370DFC1)
  O-phospho-L-homoserine + H2O = L-threonine + phosphate [RHEA:10840]
